One subsystem of Gut microbiome atlas model msp_1814, a genome-scale metabolic model of unclassified Parabacteroides (metagenomic species pangenome msp_1814): 18 reactions.
The model file names no subsystems; reactions are grouped by the subsystem or pathway that their identifiers have in BiGG, VMH, KEGG or MetaCyc, so a group may be only a fragment of its pathway.

1. L-Tyrosine:tRNA(Tyr) ligase (AMP-forming), EC 6.1.1.1
   ATP + H+ + L-Tyrosine + tRNA(Tyr) -> PPi + AMP + L-Tyrosyl-tRNA(Tyr)  (cytosol)

2. L-Alanine:tRNA(Ala) ligase (AMP-forming), EC 6.1.1.7
   ATP + L-Alanine + H+ + tRNA(Ala) -> PPi + AMP + L-Alanyl-tRNA  (cytosol)

3. L-Arginine:tRNA(Arg) ligase (AMP-forming), EC 6.1.1.19
   ATP + L-Arginine + H+ + tRNA(Arg) -> PPi + AMP + L-Arginyl-tRNA  (cytosol)

4. L-Asparagine:tRNA(Asn) ligase (AMP-forming), EC 6.1.1.22
   ATP + H+ + L-Asparagine + tRNA(Asn) -> PPi + AMP + Asn-tRNA(Asn)  (cytosol)

5. L-Cysteine:tRNA(Cys) ligase (AMP-forming), EC 6.1.1.16
   ATP + H+ + L-Cysteine + tRNA(Cys) -> PPi + AMP + L-Cysteinyl-tRNA(Cys)  (cytosol)

6. L-Glutamine:tRNA(Gln) ligase (AMP-forming), EC 6.1.1.18
   ATP + L-Glutamine + H+ + tRNA(Gln) -> PPi + AMP + Gln-tRNA(Gln)  (cytosol)

7. Glycine:tRNA(Gly) ligase (AMP-forming), EC 6.1.1.14
   ATP + Glycine + H+ + tRNA(Gly) -> PPi + AMP + Glycyl-tRNA(Gly)  (cytosol)

8. L-Histidine:tRNA(His) ligase (AMP-forming), EC 6.1.1.21
   ATP + H+ + L-Histidine + tRNA(His) -> PPi + AMP + L-Histidyl-tRNA(His)  (cytosol)

9. L-Isoleucine:tRNA(Ile) ligase (AMP-forming), EC 6.1.1.5
   ATP + H+ + L-Isoleucine + tRNA(Ile) -> PPi + AMP + L-Isoleucyl-tRNA(Ile)  (cytosol)

10. L-Leucine:tRNA(Leu) ligase (AMP-forming), EC 6.1.1.4
   ATP + H+ + L-Leucine + tRNA(Leu) -> PPi + AMP + L-Leucyl-tRNA  (cytosol)

11. L-Methionine:tRNAMet ligase (AMP-forming), EC 6.1.1.10
   ATP + L-Methionine + H+ + tRNA(Met) -> PPi + AMP + L-Methionyl-tRNA  (cytosol)

12. L-Phenylalanine:tRNA(Ala) ligase (AMP-forming), EC 6.1.1.20
   ATP + L-Phenylalanine + H+ + tRNA(Phe) -> PPi + AMP + L-Phenylalanyl-tRNA(Phe)  (cytosol)

13. L-Proline:tRNA(Pro) ligase (AMP-forming), EC 6.1.1.15
   ATP + H+ + L-Proline + tRNA(Pro) -> PPi + AMP + L-Prolyl-tRNA(Pro)  (cytosol)

14. L-Serine:tRNA(Ser) ligase (AMP-forming), EC 6.1.1.11
   ATP + L-Serine + tRNA(Ser) -> PPi + AMP + L-Seryl-tRNA(Ser)  (cytosol)

15. L-Threonine:tRNA(Thr) ligase (AMP-forming), EC 6.1.1.3
   ATP + L-Threonine + tRNA(Thr) -> PPi + AMP + L-Threonyl-tRNA(Thr)  (cytosol)

16. L-Tryptophan -tRNA(Trp) ligase (AMP-forming), EC 6.1.1.2
   ATP + L-Tryptophan + H+ + tRNA(Trp) -> PPi + AMP + L-Tryptophanyl-tRNA(Trp)  (cytosol)

17. L-Valine:tRNAVal ligase (AMP-forming), EC 6.1.1.9
   ATP + H+ + L-Valine + tRNA(Val) -> PPi + AMP + L-Valyl-tRNA(Val)  (cytosol)

18. L-Aspartate:tRNA(Asp) ligase (AMP-forming), EC 6.1.1.12, 6.1.1.23
   ATP + L-Aspartate + H+ + tRNA(Asp) -> PPi + AMP + L-Aspartyl-tRNA(Asp)  (cytosol)

Subsystem: Aminoacyl-tRNA biosynthesis